Lipopolysaccharide Biosynthesis / Recycling in Terribacillus halophilus T h1
Subsystem of EMBL GEMs Terribacillus halophilus T h1, a genome-scale metabolic model of Terribacillus halophilus T h1. It holds 47 reactions and 6 genes.
The model file names no subsystems; reactions are grouped by the subsystem or pathway that their identifiers have in BiGG, VMH, KEGG or MetaCyc, so a group may be only a fragment of its pathway.

1. Enterobacterial common antigen transferase (flippase, cytoplasm to periplasm) (ECAtpp)
   Undecaprenyl-diphospho N-acetylglucosamine-N-acetylmannosaminuronate-N-acetamido-4,6-dideoxy-D-galactose [cytosol] => Undecaprenyl-diphospho N-acetylglucosamine-N-acetylmannosaminuronate-N-acetamido-4,6-dideoxy-D-galactose [periplasm]

2. Enterobacterial common antigen polymerase (periplasm) (ECAP1pp)
   2 Undecaprenyl-diphospho N-acetylglucosamine-N-acetylmannosaminuronate-N-acetamido-4,6-dideoxy-D-galactose => (enterobacterial common antigen)x2 undecaprenyl-diphosphate + H+ + Undecaprenyl diphosphate  (periplasm)

3. Enterobacterial common antigen polymerase (periplasm) (ECAP2pp)
   (enterobacterial common antigen)x2 undecaprenyl-diphosphate + Undecaprenyl-diphospho N-acetylglucosamine-N-acetylmannosaminuronate-N-acetamido-4,6-dideoxy-D-galactose => (enterobacterial common antigen)x3 undecaprenyl-diphosphate + H+ + Undecaprenyl diphosphate  (periplasm)

4. Enterobacterial common antigen polymerase (periplasm) (ECAP3pp)
   (enterobacterial common antigen)x3 undecaprenyl-diphosphate + Undecaprenyl-diphospho N-acetylglucosamine-N-acetylmannosaminuronate-N-acetamido-4,6-dideoxy-D-galactose => (enterobacterial common antigen)x4 undecaprenyl-diphosphate + H+ + Undecaprenyl diphosphate  (periplasm)

5. Enterobacterial common antigen (x4) O-antigen ligase (periplasm) (ECA4OALpp)
   Core oligosaccharide lipid A + (enterobacterial common antigen)x4 undecaprenyl-diphosphate => (enterobacterial common antigen)x4 core oligosaccharide lipid A + H+ + Undecaprenyl diphosphate  (periplasm)

6. Enterobacterial common antigen (x4) core oligosaccharide lipid A transport (periplasm to extracellular) (ECA4COLIPAtex)
   (enterobacterial common antigen)x4 core oligosaccharide lipid A [periplasm] => (enterobacterial common antigen)x4 core oligosaccharide lipid A [extracellular space]

7. 3-deoxy -D-manno-octulosonic -acid 8-phosphate synthase (KDOPS), EC 2.5.1.55
   D-Arabinose 5-phosphate + H2O + Phosphoenolpyruvate => 3-Deoxy-D-manno-octulosonate 8-phosphate + Phosphate  (cytosol)

8. 3-deoxy-manno-octulosonate-8-phosphatase (KDOPP), EC 3.1.3.45
   H2O + 3-Deoxy-D-manno-octulosonate 8-phosphate => 3-Deoxy-D-manno-2-octulosonate + Phosphate  (cytosol)

9. Rhamanosyl-N-acetylglucosamyl-undecaprenyl diphosphate O-acetyltransferase (LPS O16 antigen biosynthesis) (O16AT)
   Acetyl-CoA + Rhamanosyl-N-acetylglucosamyl-undecaprenyl diphosphate => O-acetyl-rhamanosyl-N-acetylglucosamyl-undecaprenyl diphosphate + CoA  (cytosol)

10. Glucosyltransferase I (LPS O16 antigen biosynthesis) (O16GLCT1)
   O-acetyl-rhamanosyl-N-acetylglucosamyl-undecaprenyl diphosphate + UDPglucose => Glucosyl-O-acetyl-rhamanosyl-N-acetylglucosamyl-undecaprenyl diphosphate + H+ + UDP  (cytosol)

11. Galactofuranosyltransferase (LPS O16 antigen biosynthesis) (O16GALFT)
   Glucosyl-O-acetyl-rhamanosyl-N-acetylglucosamyl-undecaprenyl diphosphate + UDP-D-galacto-1,4-furanose => Galactofuranosyl-glucosyl-O-acetyl-rhamanosyl-N-acetylglucosamyl-undecaprenyl diphosphate + H+ + UDP  (cytosol)

12. Glucosyltransferase II (LPS O16 antigen biosynthesis) (O16GLCT2)
   Galactofuranosyl-glucosyl-O-acetyl-rhamanosyl-N-acetylglucosamyl-undecaprenyl diphosphate + UDPglucose => H+ + O16 antigen undecaprenyl diphosphate + UDP  (cytosol)

13. O16 antigen (flippase, cytoplasm to periplasm) (O16AUNDtpp)
   O16 antigen undecaprenyl diphosphate [cytosol] => O16 antigen undecaprenyl diphosphate [periplasm]
   Genes: WP_077307321.1

14. O16 antigen polymerase (periplasm) (O16AP1pp)
   2 O16 antigen undecaprenyl diphosphate => H+ + (O16 antigen)x2 undecaprenyl diphosphate + Undecaprenyl diphosphate  (periplasm)

15. O16 antigen polymerase (periplasm) (O16AP2pp)
   (O16 antigen)x2 undecaprenyl diphosphate + O16 antigen undecaprenyl diphosphate => H+ + (O16 antigen)x3 undecaprenyl diphosphate + Undecaprenyl diphosphate  (periplasm)

16. O16 antigen polymerase (periplasm) (O16AP3pp)
   (O16 antigen)x3 undecaprenyl diphosphate + O16 antigen undecaprenyl diphosphate => H+ + (O16 antigen)x4 undecaprenyl diphosphate + Undecaprenyl diphosphate  (periplasm)

17. O16 anitgen (x4) ligase (periplasm) (O16A4Lpp)
   Core oligosaccharide lipid A + (O16 antigen)x4 undecaprenyl diphosphate => H+ + (O16 antigen)x4 core oligosaccharide lipid A + Undecaprenyl diphosphate  (periplasm)

18. O16 antigen (x4) core oligosaccharide lipid A transport (periplasm to extracellular) (O16A4COLIPAtex)
   (O16 antigen)x4 core oligosaccharide lipid A [periplasm] => (O16 antigen)x4 core oligosaccharide lipid A [extracellular space]

19. Sedoheptulose 7-phosphate isomerase (S7PI), EC 5.3.1.28
   Sedoheptulose 7-phosphate => D-Glycero-D-manno-heptose 7-phosphate  (cytosol)

20. D-glycero-D-manno-heptose 7-phosphate kinase (GMHEPK)
   ATP + D-Glycero-D-manno-heptose 7-phosphate => ADP + D-Glycero-D-manno-heptose 1,7-bisphosphate + H+  (cytosol)
   Genes: WP_077306828.1 or WP_077307210.1

21. D-glycero-D-manno-heptose 1,7-bisphosphate phosphatase (GMHEPPA)
   D-Glycero-D-manno-heptose 1,7-bisphosphate + H2O => D-Glycero-D-manno-heptose 1-phosphate + Phosphate  (cytosol)

22. D-glycero-D-manno-hepose 1-phosphate adenyltransferase (GMHEPAT), EC 2.7.7.70
   ATP + D-Glycero-D-manno-heptose 1-phosphate + H+ => ADP-D-glycero-D-manno-heptose + Diphosphate  (cytosol)
   Genes: WP_077306828.1 or WP_077307210.1

23. ADP-D-glycero-D-manno-heptose epimerase (AGMHE), EC 5.1.3.20
   ADP-D-glycero-D-manno-heptose => ADP-L-glycero-D-manno-heptose  (cytosol)
   Genes: WP_077306655.1

24. Heptosyltransferase I (LPS core synthesis) (HEPT1), EC 2.4
   ADP-L-glycero-D-manno-heptose + KDO(2)-lipid (A) => ADP + H+ + Heptosyl-kdo2-lipidA  (cytosol)

25. Heptosyltransferase II (LPS core synthesis) (HEPT2), EC 2
   ADP-L-glycero-D-manno-heptose + Heptosyl-kdo2-lipidA => ADP + H+ + Heptosyl-heptosyl-kdo2-lipidA  (cytosol)

26. LPS heptose kinase I (LPS core synthesis) (HEPK1)
   ATP + Heptosyl-heptosyl-kdo2-lipidA => ADP + H+ + Phospho-heptosyl-heptosyl-kdo2-lipidA  (cytosol)

27. Heptosyltransferase III (LPS core synthesis) (HEPT3)
   ADP-L-glycero-D-manno-heptose + Phospho-heptosyl-heptosyl-kdo2-lipidA => ADP + H+ + Heptosyl-phospho-heptosyl-heptosyl-kdo2-lipidA  (cytosol)

28. LPS heptose kinase II (LPS core synthesis) (HEPK2)
   ATP + Heptosyl-phospho-heptosyl-heptosyl-kdo2-lipidA => ADP + H+ + Phospho-heptosyl-phospho-heptosyl-heptosyl-kdo2-lipidA  (cytosol)

29. 3-deoxy-D-manno-octulosonic acid transferase III (LPS core biosynthesis) (MOAT3C)
   CMP-3-deoxy-D-manno-octulosonate + Phospho-heptosyl-phospho-heptosyl-heptosyl-kdo2-lipidA => CMP + H+ + Kdo-phospho-heptosyl-phospho-heptosyl-heptosyl-kdo2-lipidA  (cytosol)

30. Rhamnosyltransferase I (LPS core biosynthesis) (RHAT1)
   DTDP-L-rhamnose + Kdo-phospho-heptosyl-phospho-heptosyl-heptosyl-kdo2-lipidA => DTDP + H+ + Inner core oligosaccharide lipid A (E coli)  (cytosol)

31. Glucosyltransferase I (LPS core synthesis) (GLCTR1)
   Inner core oligosaccharide lipid A (E coli) + UDPglucose => Glucosyl-inner core oligosaccharide lipid A + H+ + UDP  (cytosol)

32. Galactosyltransferase I (LPS core synthesis) (GALT1)
   Glucosyl-inner core oligosaccharide lipid A + UDPglucose => Galactosyl-glucosyl-inner core oligosaccharide lipid A + H+ + UDP  (cytosol)

33. Glucosyltransferase II (LPS core synthesis) (GLCTR2)
   Galactosyl-glucosyl-inner core oligosaccharide lipid A + UDPglucose => Glucosyl-galactosyl-glucosyl-inner core oligosaccharide lipid A + H+ + UDP  (cytosol)

34. Glucosyltransferase III (LPS core synthesis) (GLCTR3)
   Glucosyl-galactosyl-glucosyl-inner core oligosaccharide lipid A + UDPglucose => Glucosyl-glucosyl-galactosyl-glucosyl-inner core oligosaccharide lipid A + H+ + UDP  (cytosol)
   Genes: WP_077304357.1

35. Heptosyltransferase IV (LPS core synthesis) (HEPT4), EC 2.4.1.56
   ADP-L-glycero-D-manno-heptose + Glucosyl-glucosyl-galactosyl-glucosyl-inner core oligosaccharide lipid A => ADP + Core oligosaccharide lipid A + H+  (cytosol)

36. Core oligosaccharide lipid A transport via ABC system (periplasm) (COLIPAabcpp)
   ATP [cytosol] + Core oligosaccharide lipid A [cytosol] + H2O [cytosol] => ADP [cytosol] + H+ [cytosol] + Phosphate [cytosol] + Core oligosaccharide lipid A [periplasm]
   Genes: WP_077305401.1

37. UDP-N-acetylglucosamine acyltransferase (UAGAAT), EC 2.3.1.129
   (R)-3-Hydroxytetradecanoyl-[acyl-carrier protein] + UDP-N-acetyl-D-glucosamine <=> Acyl carrier protein + UDP-3-O-(3-hydroxytetradecanoyl)-N-acetylglucosamine  (cytosol)

38. UDP-3-O-acetylglucosamine deacetylase (UHGADA), EC 3.5.1.108
   H2O + UDP-3-O-(3-hydroxytetradecanoyl)-N-acetylglucosamine => Acetate + UDP-3-O-(3-hydroxytetradecanoyl)-D-glucosamine  (cytosol)

39. UDP-3-O-(3-hydroxymyristoyl)glucosamine acyltransferase (U23GAAT), EC 2.3.1.191
   (R)-3-Hydroxytetradecanoyl-[acyl-carrier protein] + UDP-3-O-(3-hydroxytetradecanoyl)-D-glucosamine => Acyl carrier protein + H+ + UDP-2,3-bis(3-hydroxytetradecanoyl)glucosamine  (cytosol)

40. Lipid A disaccaride synthase (LPADSS), EC 2.4.1.182
   2,3-Bis(3-hydroxytetradecanoyl)-beta-D-glucosaminyl 1-phosphate + UDP-2,3-bis(3-hydroxytetradecanoyl)glucosamine => H+ + Lipid A Disaccharide + UDP  (cytosol)

41. Tetraacyldisaccharide 4'kinase (TDSK), EC 2.7.1.130
   ATP + Lipid A Disaccharide => ADP + H+ + 2,3,2'3'-Tetrakis(beta-hydroxymyristoyl)-D-glucosaminyl-1,6-beta-D-glucosamine 1,4'-bisphosphate  (cytosol)

42. 3-deoxy-D-manno-octulosonic acid transferase (MOAT), EC 2.4.99.12
   CMP-3-deoxy-D-manno-octulosonate + 2,3,2'3'-Tetrakis(beta-hydroxymyristoyl)-D-glucosaminyl-1,6-beta-D-glucosamine 1,4'-bisphosphate => CMP + H+ + KDO-lipid IV(A)  (cytosol)

43. 3-deoxy-D-manno-octulosonic acid transferase (MOAT2), EC 2.4.99.13
   CMP-3-deoxy-D-manno-octulosonate + KDO-lipid IV(A) => CMP + H+ + KDO(2)-lipid IV(A)  (cytosol)

44. Endotoxin Synthesis (lauroyl transferase) (EDTXS1), EC 2.3.1.241
   Dodecanoyl-ACP (n-C12:0ACP) + KDO(2)-lipid IV(A) => Acyl carrier protein + KDO(2)-lipid IV(A) with laurate  (cytosol)

45. Endotoxin Synthesis (myristoyl transferase) (EDTXS2), EC 2.3.1.243
   KDO(2)-lipid IV(A) with laurate + Myristoyl-ACP (n-C14:0ACP) => Acyl carrier protein + KDO(2)-lipid (A)  (cytosol)

46. UDP-sugar hydrolase (USHD), EC 3.6.1.54
   H2O + UDP-2,3-bis(3-hydroxytetradecanoyl)glucosamine => 2 H+ + 2,3-Bis(3-hydroxytetradecanoyl)-beta-D-glucosaminyl 1-phosphate + UMP  (cytosol)

47. Undecaprenyl phosphate transport (cytoplasm to periplasm) (UDCPPtppi)
   Undecaprenyl phosphate [periplasm] => Undecaprenyl phosphate [cytosol]